Ethanolamine degradation in Stenotrophobium rhamnosiphilum

Class: Amine and polyamine degradation. Proteins placed by automatic annotation (unreviewed entries).

Member: ethanolamine ammonia-lyase (EC 4.3.1.7). Genes: eutB (CJD38_14535, A0A2T5MDQ3), eutC (CJD38_14540, A0A2T5MDQ4)
  ethanolamine = acetaldehyde + NH4(+) [RHEA:15313]
